Integrated stress response (ISR) signaling pathway - Helicobacter gastrofelis
KEGG pathway hga04156
Organism: Helicobacter gastrofelis (Prokaryotes > Bacteria > Campylobacterota > Helicobacter)
Projected from a reference pathway through KEGG orthologs, so not all of it need apply to this organism.
Only part of this genome's gene assignments is listed here.
Class: Cellular Processes > Cell growth and death

Genes
- dnaK (NHP190012_15430): molecular chaperone DnaK [K04043]
- groL (NHP190012_14890): chaperonin GroEL [K04077; EC 5.6.1.7]
- htpG (NHP190012_03420): molecular chaperone HtpG [K04079]
